# AALP_AA4G211900 targets

Organism: Arabis alpina
Source: PlantRegMap
Method: promoter motif matches that lie in conserved elements or pass the FunTFBS conservation filter

Targets with a functional binding site (FunTFBS) (27):
AALP_AA1G068900 AALP_AA1G151300 AALP_AA1G155300 AALP_AA1G195000 AALP_AA1G267000 AALP_AA1G289900 AALP_AA1G336800 AALP_AA2G126500 AALP_AA2G146900 AALP_AA2G211100 AALP_AA3G011100 AALP_AA4G072000 AALP_AA4G083800 AALP_AA4G090000 AALP_AA4G115300 AALP_AA5G188800 AALP_AA5G248000 AALP_AA6G029600 AALP_AA6G202700 AALP_AA6G270700 AALP_AA7G001900 AALP_AA8G010600 AALP_AA8G018100 AALP_AA8G028000 AALP_AA8G165800
AALP_AA8G466100 AALP_AAs50386U000200

Targets with a motif in a conserved element (143):
AALP_AA1G019000, AALP_AA1G077200, AALP_AA1G126100, AALP_AA1G158600, AALP_AA1G184000, AALP_AA1G184400, AALP_AA1G212200, AALP_AA1G223800, AALP_AA1G278500, AALP_AA1G289700, AALP_AA1G297100, AALP_AA1G308800, AALP_AA1G330300, AALP_AA1G332600, AALP_AA1G343700, AALP_AA2G015900, AALP_AA2G151000, AALP_AA2G155800, AALP_AA2G194600, AALP_AA2G240900, AALP_AA2G252100, AALP_AA3G004500, AALP_AA3G044100, AALP_AA3G053700, AALP_AA3G061200,
AALP_AA3G098500, AALP_AA3G123100, AALP_AA3G129200, AALP_AA3G133500, AALP_AA3G135300, AALP_AA3G141400, AALP_AA3G145300, AALP_AA3G202300, AALP_AA3G226000, AALP_AA3G229100, AALP_AA3G275900, AALP_AA3G279500, AALP_AA3G299100, AALP_AA3G304000, AALP_AA3G353100, AALP_AA3G353900, AALP_AA4G017300, AALP_AA4G028000, AALP_AA4G046700, AALP_AA4G050300, AALP_AA4G061500, AALP_AA4G069300, AALP_AA4G096600, AALP_AA4G101800, AALP_AA4G106300,
AALP_AA4G119900, AALP_AA4G134400, AALP_AA4G161100, AALP_AA4G161800, AALP_AA4G168200, AALP_AA4G168300, AALP_AA4G177600, AALP_AA4G184900, AALP_AA4G185000, AALP_AA5G033900, AALP_AA5G046300, AALP_AA5G046400, AALP_AA5G050500, AALP_AA5G091200, AALP_AA5G102600, AALP_AA5G114100, AALP_AA5G136800, AALP_AA5G144600, AALP_AA5G156800, AALP_AA5G167300, AALP_AA5G189600, AALP_AA5G238500, AALP_AA5G253500, AALP_AA5G254400, AALP_AA5G264300,
AALP_AA5G264400, AALP_AA5G271300, AALP_AA6G003500, AALP_AA6G003600, AALP_AA6G050700, AALP_AA6G057400, AALP_AA6G157200, AALP_AA6G272300, AALP_AA6G282100, AALP_AA6G312600, AALP_AA7G005400, AALP_AA7G013200, AALP_AA7G035400, AALP_AA7G080100, AALP_AA7G122500, AALP_AA7G192400, AALP_AA7G200600, AALP_AA7G215500, AALP_AA7G217900, AALP_AA7G226800, AALP_AA7G233100, AALP_AA7G257600, AALP_AA7G267200, AALP_AA8G022700, AALP_AA8G025100,
AALP_AA8G039900, AALP_AA8G058800, AALP_AA8G065000, AALP_AA8G095400, AALP_AA8G119600, AALP_AA8G134300, AALP_AA8G136100, AALP_AA8G144800, AALP_AA8G158000, AALP_AA8G165900, AALP_AA8G168900, AALP_AA8G171100, AALP_AA8G176700, AALP_AA8G192500, AALP_AA8G213700, AALP_AA8G216300, AALP_AA8G241800, AALP_AA8G250400, AALP_AA8G282900, AALP_AA8G283900, AALP_AA8G285800, AALP_AA8G287300, AALP_AA8G328000, AALP_AA8G343700, AALP_AA8G368600,
AALP_AA8G378100, AALP_AA8G389100, AALP_AA8G424700, AALP_AA8G427900, AALP_AA8G433300, AALP_AA8G454900, AALP_AA8G497400, AALP_AA8G499500, AALP_AA8G505600, AALP_AA8G509400, AALP_AA8G513600, AALP_AAs40498U000600, AALP_AAs55588U000300, AALP_AAs61784U000200, AALP_AAs67539U000300, AALP_AAs68607U000100, AALP_AAs72564U000100, MLO
